Pathway: Phenylalanine, tyrosine and tryptophan biosynthesis - Cutibacterium acnes TypeIA2 P.acn31
KEGG pathway pax00400
Organism: Cutibacterium acnes TypeIA2 P.acn31 (Prokaryotes > Bacteria > Actinomycetota > Cutibacterium)
The steps and any description are KEGG's general ones. This genome's genes are matched to them by orthology.
Class: Metabolism > Amino acid metabolism

## Shikimate pathway, phosphoenolpyruvate + erythrose-4P => chorismate (module M00022, partly present)
(1) Phosphoenolpyruvate + D-Erythrose 4-phosphate => 2-Dehydro-3-deoxy-D-arabino-heptonate 7-phosphate. Phosphoenolpyruvate + D-Erythrose 4-phosphate + H2O <=> 2-Dehydro-3-deoxy-D-arabino-heptonate 7-phosphate + Orthophosphate (R01826, EC 2.5.1.54). Catalysed by 3-deoxy-7-phosphoheptulonate synthase: TIA2EST36_03645.
(2) 2-Dehydro-3-deoxy-D-arabino-heptonate 7-phosphate => 3-Dehydroquinate. 2-Dehydro-3-deoxy-D-arabino-heptonate 7-phosphate <=> 3-Dehydroquinate + Orthophosphate (R03083, EC 4.2.3.4). Catalysed by 3-dehydroquinate synthase: TIA2EST36_05855.
(3) 3-Dehydroquinate <=> 3-Dehydroshikimate. 3-Dehydroquinate <=> 3-Dehydroshikimate + H2O (R03084, EC 4.2.1.10). Catalysed by 3-dehydroquinate dehydratase II: TIA2EST36_08255.
(4) 3-Dehydroshikimate <=> Shikimate. Reaction R02413. No gene is listed for this step.
(5) Shikimate => Shikimate 3-phosphate. ATP + Shikimate <=> ADP + Shikimate 3-phosphate (R02412, EC 2.7.1.71). Catalysed by shikimate kinase: TIA2EST36_05850.
(6) Shikimate 3-phosphate <=> 5-O-(1-Carboxyvinyl)-3-phosphoshikimate. Phosphoenolpyruvate + Shikimate 3-phosphate <=> Orthophosphate + 5-O-(1-Carboxyvinyl)-3-phosphoshikimate (R03460, EC 2.5.1.19). Catalysed by 3-phosphoshikimate 1-carboxyvinyltransferase: TIA2EST36_06285.
(7) 5-O-(1-Carboxyvinyl)-3-phosphoshikimate => Chorismate. 5-O-(1-Carboxyvinyl)-3-phosphoshikimate <=> Chorismate + Orthophosphate (R01714, EC 4.2.3.5). Catalysed by chorismate synthase: TIA2EST36_05845.

## Tryptophan biosynthesis, chorismate => tryptophan (module M00023, partly present)
(1) Chorismate => Anthranilate. Reaction R00985 or R00986. No gene is listed for this step.
(2) Anthranilate <=> N-(5-Phospho-D-ribosyl)anthranilate. Reaction R01073. No gene is listed for this step.
(3) N-(5-Phospho-D-ribosyl)anthranilate <=> 1-(2-Carboxyphenylamino)-1-deoxy-D-ribulose 5-phosphate (R03509, EC 5.3.1.24). Catalysed by phosphoribosyl isomerase A: TIA2EST36_05710.
(4) 1-(2-Carboxyphenylamino)-1-deoxy-D-ribulose 5-phosphate <=> Indoleglycerol phosphate. 1-(2-Carboxyphenylamino)-1-deoxy-D-ribulose 5-phosphate <=> Indoleglycerol phosphate + CO2 + H2O (R03508, EC 4.1.1.48). Catalysed by indole-3-glycerol phosphate synthase: TIA2EST36_05585.
(5) Indoleglycerol phosphate <=> L-Tryptophan. L-Serine + Indoleglycerol phosphate <=> L-Tryptophan + D-Glyceraldehyde 3-phosphate + H2O (R02722, EC 4.2.1.20). Catalysed by tryptophan synthase alpha chain: TIA2EST36_05595; tryptophan synthase beta chain: TIA2EST36_05590.

## Tyrosine biosynthesis, chorismate => HPP => tyrosine (module M00025, partly present)
(1) Chorismate <=> Prephenate (R01715, EC 5.4.99.5). Catalysed by chorismate mutase: TIA2EST36_08655.
(2) Prephenate <=> 3-(4-Hydroxyphenyl)pyruvate. Prephenate + NAD+ <=> 3-(4-Hydroxyphenyl)pyruvate + CO2 + NADH + H+ (R01728, EC 1.3.1.12). Catalysed by prephenate dehydrogenase: TIA2EST36_05985.
(3) 3-(4-Hydroxyphenyl)pyruvate <=> L-Tyrosine. L-Tyrosine + 2-Oxoglutarate <=> 3-(4-Hydroxyphenyl)pyruvate + L-Glutamate (R00734, EC 2.6.1.9). Catalysed by histidinol-phosphate aminotransferase: TIA2EST36_00165, TIA2EST36_05695.

## Further reactions
* Phenylpyruvate <=> L-Phenylalanine. L-Phenylalanine + 2-Oxoglutarate <=> Phenylpyruvate + L-Glutamate (R00694, EC 2.6.1.9). Catalysed by histidinol-phosphate aminotransferase: TIA2EST36_00165, TIA2EST36_05695.
* Indoleglycerol phosphate <=> Indole. Indoleglycerol phosphate <=> Indole + D-Glyceraldehyde 3-phosphate (R02340, EC 4.2.1.20). Catalysed by tryptophan synthase alpha chain: TIA2EST36_05595; tryptophan synthase beta chain: TIA2EST36_05590.
* Indole => L-Tryptophan. L-Serine + Indole <=> L-Tryptophan + H2O (R00674, EC 4.2.1.20). Catalysed by tryptophan synthase alpha chain: TIA2EST36_05595; tryptophan synthase beta chain: TIA2EST36_05590.
